# Cell cycle organisation > mitosis and meiosis > meiotic recombination > meiotic crossover > FIGL1-FLIP meiotic crossover regulator complex

Organism: Gossypium hirsutum
Source: MapMan bin assignment (PLAZA 5.0)

Cell cycle organisation > mitosis and meiosis > meiotic recombination > meiotic crossover > FIGL1-FLIP meiotic crossover regulator complex > ATPase component FIGL1 (2):
- Gohir.D09G036500
- Gohir.A09G040880

Cell cycle organisation > mitosis and meiosis > meiotic recombination > meiotic crossover > FIGL1-FLIP meiotic crossover regulator complex > component FLIP (1):
- Gohir.D09G053008

Identifier: 13.3.5.5.5
Parent bin: Cell cycle organisation > mitosis and meiosis > meiotic recombination > meiotic crossover
Child terms with annotated genes: Cell cycle organisation > mitosis and meiosis > meiotic recombination > meiotic crossover > FIGL1-FLIP meiotic crossover regulator complex > ATPase component FIGL1 (2); Cell cycle organisation > mitosis and meiosis > meiotic recombination > meiotic crossover > FIGL1-FLIP meiotic crossover regulator complex > component FLIP (1)
